Organism: Prunus avium
Source: SweetcherryCyc enzyme list, placed on PMN pathways by enzyme name (computationally predicted pathway/genome database)

Steps:
1. a very-long-chain fatty acyl-CoA + NADPH + H+ => a very-long-chain fatty aldehyde + coenzyme A + NADP+ (EC 1.2.1)
   no enzyme is linked to this step in the database
2. a very-long-chain fatty aldehyde => an alkane + carbon monoxide (EC 4.1.99.5)
   enzyme: fatty aldehyde decarbonylase, encoded by PAV_SC0000764.1_G160.1.MK, PAV_SC0010483.1_G010.1.BR, PAV_SC0002266.1_G070.1.MK, PAV_SC0002266.1_G090.1.MK, PAV_SC0000582.1_G030.1.MK
3. an alkane => a secondary alcohol
   no enzyme is linked to this step in the database
4. a secondary alcohol + an oxidized electron carrier => a ketone + a reduced two electron carrier (EC 1.1.99)
   no enzyme is linked to this step in the database
5. a very-long-chain fatty acyl-CoA + 2 NADPH + 2 H+ => a very-long-chain fatty alcohol + 2 NADP+ + coenzyme A (EC 1.2.1)
   no enzyme is linked to this step in the database
6. a very-long-chain fatty alcohol + a long-chain fatty acyl-CoA => a wax ester + coenzyme A (EC 2.3.1.75)
   no enzyme is linked to this step in the database

Genes (5): CER3, PAV_SC0010483.1_G010.1.BR, PAV_SC0002266.1_G070.1.MK, PAV_SC0002266.1_G090.1.MK, PAV_SC0000582.1_G030.1.MK

Pathway name: cuticular wax biosynthesis

Identifier: PWY-282
Pathway class: Epidermal Structures; Fatty Acid and Lipid Biosynthesis
Linked pathways: a very-long-chain fatty acyl-CoA -> very long chain fatty acid biosynthesis I
Evidence in the reference record: experimental
References: PMID 10330468, 16980563, 18621978, 17905869

Summary (from the reference record of this pathway):
Above-ground epidermal surfaces of vascular plants are covered by a lipophilic layer known as the cuticle. Plant cuticles are composed of cutin (cutin biosynthesis) and cuticular wax. The major components of cuticular wax are very long chain fatty acids (chain length is greater than 18 carbon) and very long chain fatty acid derived aldehydes, alkanes, secondary alcohols, ketones, primary alcohols, and wax esters. The composition of cuticular wax varies among species and even within species in different tissues and at different developmental stages.
